Organism: Carpinus fangiana
Source: MapMan bin assignment (PLAZA 5.0)

Genes assigned to this bin (1):
- Cfa019585

MapMan bin: External stimuli response > temperature > cold response > cold-responsive protein kinase (CRPK)
Identifier: 26.4.3.3
Parent bin: External stimuli response > temperature > cold response
